L-methionine biosynthesis via salvage pathway in Francisella opportunistica

Class: Amino-acid biosynthesis. Proteins placed by automatic annotation (unreviewed entries).

Other members. Genes: CGC43_06560 (A0A345JSH1)
